EMBL GEMs Azotobacter vinelandii CA: Fatty acid activation
Organism: Azotobacter vinelandii CA
3 reactions and 2 genes.
The model file names no subsystems; reactions are grouped by the subsystem or pathway that their identifiers have in BiGG, VMH, KEGG or MetaCyc, so a group may be only a fragment of its pathway.

1. Fatty acid  CoA ligase  hexadecanoate (FACOAL160), EC 6.2.1.3
   ATP + CoA + Hexadecanoate (n-C16:0) → AMP + Palmitoyl-CoA (n-C16:0CoA) + Diphosphate  (cytosol)
   Genes: ACZ5DL_RS15490 or ACZ5DL_RS13230

2. Fatty acid  CoA ligase  hexadecenoate (FACOAL161)
   ATP + CoA + Hexadecenoate (n-C16:1) → AMP + Hexadecenoyl-CoA (n-C16:1CoA) + Diphosphate  (cytosol)
   Genes: ACZ5DL_RS15490

3. Fatty acid  CoA ligase  octadecenoate (FACOAL181)
   ATP + CoA + Octadecenoate (n-C18:1) → AMP + Octadecenoyl-CoA (n-C18:1CoA) + Diphosphate  (cytosol)
   Genes: ACZ5DL_RS15490

Genes: ACZ5DL_RS15490, ACZ5DL_RS13230